A KEGG organism pathway
Organism: Salicibibacter halophilus (Prokaryotes > Bacteria > Bacilli > Salicibibacter)
Derived from the reference map by orthology, which does not show that the pathway is active here.

## Reaction sequence 1 (genes listed for only part of it)
1) L-Aspartate => 4-Phospho-L-aspartate. ATP + L-Aspartate <=> ADP + 4-Phospho-L-aspartate (R00480, EC 2.7.2.4). Catalysed by aspartate kinase: dapG (EPH95_02600), EPH95_05050.
2) 4-Phospho-L-aspartate => L-Aspartate 4-semialdehyde. L-Aspartate 4-semialdehyde + Orthophosphate + NADP+ <=> 4-Phospho-L-aspartate + NADPH + H+ (R02291, EC 1.2.1.11). Catalysed by aspartate-semialdehyde dehydrogenase: asd (EPH95_02605).
3) L-Aspartate 4-semialdehyde => (2S,4S)-4-Hydroxy-2,3,4,5-tetrahydrodipicolinate. L-Aspartate 4-semialdehyde + Pyruvate <=> (2S,4S)-4-Hydroxy-2,3,4,5-tetrahydrodipicolinate + H2O (R10147, EC 4.3.3.7). Catalysed by 4-hydroxy-tetrahydrodipicolinate synthase: dapA (EPH95_01520).
4) (2S,4S)-4-Hydroxy-2,3,4,5-tetrahydrodipicolinate => 2,3,4,5-Tetrahydrodipicolinate. 2,3,4,5-Tetrahydrodipicolinate + NAD+ + H2O <=> (2S,4S)-4-Hydroxy-2,3,4,5-tetrahydrodipicolinate + NADH + H+ (R04198, EC 1.17.1.8). Catalysed by 4-hydroxy-tetrahydrodipicolinate reductase: EPH95_01310. Alternatively: 2,3,4,5-Tetrahydrodipicolinate + NADP+ + H2O <=> (2S,4S)-4-Hydroxy-2,3,4,5-tetrahydrodipicolinate + NADPH + H+ (R04199, EC 1.17.1.8). Catalysed by 4-hydroxy-tetrahydrodipicolinate reductase: EPH95_01310.
5) 2,3,4,5-Tetrahydrodipicolinate => N-Acetyl-L-2-amino-6-oxopimelate. 2,3,4,5-Tetrahydrodipicolinate + Acetyl-CoA + H2O <=> N-Acetyl-L-2-amino-6-oxopimelate + CoA (R04364, EC 2.3.1.89). Catalysed by tetrahydrodipicolinate N-acetyltransferase: dapD (EPH95_05280).
6) N-Acetyl-L-2-amino-6-oxopimelate => N6-Acetyl-LL-2,6-diaminoheptanedioate. Reaction R04467. No gene is listed for this step.
7) N6-Acetyl-LL-2,6-diaminoheptanedioate <=> LL-2,6-Diaminoheptanedioate. N6-Acetyl-LL-2,6-diaminoheptanedioate + H2O <=> Acetate + LL-2,6-Diaminoheptanedioate (R02733, EC 3.5.1.47). Catalysed by N-acetyldiaminopimelate deacetylase: EPH95_05275.
8) LL-2,6-Diaminoheptanedioate <=> meso-2,6-Diaminoheptanedioate (R02735, EC 5.1.1.7). Catalysed by diaminopimelate epimerase: EPH95_09045.
9) meso-2,6-Diaminoheptanedioate => L-Lysine. meso-2,6-Diaminoheptanedioate <=> L-Lysine + CO2 (R00451, EC 4.1.1.20). Catalysed by diaminopimelate decarboxylase: lysA (EPH95_00900).

## Reaction sequence 2 (genes listed for only part of it)
1) L-Aspartate => 4-Phospho-L-aspartate. Reaction R00480 (dapG, EPH95_05050), as in step 1 of reaction sequence 1.
2) 4-Phospho-L-aspartate => L-Aspartate 4-semialdehyde. Reaction R02291 (asd), as in step 2 of reaction sequence 1.
3) L-Aspartate 4-semialdehyde => (2S,4S)-4-Hydroxy-2,3,4,5-tetrahydrodipicolinate. Reaction R10147 (dapA), as in step 3 of reaction sequence 1.
4) (2S,4S)-4-Hydroxy-2,3,4,5-tetrahydrodipicolinate => 2,3,4,5-Tetrahydrodipicolinate. Reaction R04198 (EPH95_01310), as in step 4 of reaction sequence 1. Alternatively: Reaction R04199 (EPH95_01310), as in step 4 of reaction sequence 1.
5) 2,3,4,5-Tetrahydrodipicolinate => N-Succinyl-2-L-amino-6-oxoheptanedioate. Reaction R04365. No gene is listed for this step.
6) N-Succinyl-2-L-amino-6-oxoheptanedioate <=> N-Succinyl-LL-2,6-diaminoheptanedioate. N-Succinyl-LL-2,6-diaminoheptanedioate + 2-Oxoglutarate <=> N-Succinyl-2-L-amino-6-oxoheptanedioate + L-Glutamate (R04475, EC 2.6.1.17). Catalysed by acetylornithine/N-succinyldiaminopimelate aminotransferase: EPH95_06930.
7) N-Succinyl-LL-2,6-diaminoheptanedioate => LL-2,6-Diaminoheptanedioate. N-Succinyl-LL-2,6-diaminoheptanedioate + H2O <=> Succinate + LL-2,6-Diaminoheptanedioate (R02734, EC 3.5.1.18). Catalysed by succinyl-diaminopimelate desuccinylase: EPH95_11690.
8) LL-2,6-Diaminoheptanedioate <=> meso-2,6-Diaminoheptanedioate. Reaction R02735 (EPH95_09045), as in step 8 of reaction sequence 1.
9) meso-2,6-Diaminoheptanedioate => L-Lysine. Reaction R00451 (lysA), as in step 9 of reaction sequence 1.

## Further reactions
- 2-Oxoadipate <=> L-2-Aminoadipate. L-2-Aminoadipate + 2-Oxoglutarate <=> 2-Oxoadipate + L-Glutamate (R01939, EC 2.6.1.39). Catalysed by 2-aminoadipate transaminase: EPH95_05435.
- meso-2,6-Diaminoheptanedioate => UDP-N-acetylmuramoyl-L-alanyl-gamma-D-glutamyl-meso-2,6-diaminopimelate. ATP + UDP-N-acetylmuramoyl-L-alanyl-D-glutamate + meso-2,6-Diaminoheptanedioate <=> ADP + Orthophosphate + UDP-N-acetylmuramoyl-L-alanyl-gamma-D-glutamyl-meso-2,6-diaminopimelate (R02788, EC 6.3.2.13). Catalysed by UDP-N-acetylmuramoyl-L-alanyl-D-glutamate--2,6-diaminopimelate ligase: EPH95_04945.
- UDP-N-acetylmuramoyl-L-alanyl-gamma-D-glutamyl-meso-2,6-diaminopimelate => UDP-N-acetylmuramoyl-L-alanyl-D-glutamyl-6-carboxy-L-lysyl-D-alanyl-D-alanine. ATP + UDP-N-acetylmuramoyl-L-alanyl-gamma-D-glutamyl-meso-2,6-diaminopimelate + D-Alanyl-D-alanine <=> ADP + Orthophosphate + UDP-N-acetylmuramoyl-L-alanyl-D-glutamyl-6-carboxy-L-lysyl-D-alanyl-D-alanine (R04617, EC 6.3.2.10). Catalysed by UDP-N-acetylmuramoyl-tripeptide--D-alanyl-D-alanine ligase: EPH95_14635.
- L-Homoserine <=> L-Aspartate 4-semialdehyde. L-Homoserine + NAD+ <=> L-Aspartate 4-semialdehyde + NADH + H+ (R01773, EC 1.1.1.3). Catalysed by homoserine dehydrogenase: EPH95_01500, EPH95_09095.
- L-Homoserine <=> L-Aspartate 4-semialdehyde. L-Homoserine + NADP+ <=> L-Aspartate 4-semialdehyde + NADPH + H+ (R01775, EC 1.1.1.3). Catalysed by homoserine dehydrogenase: EPH95_01500, EPH95_09095.

## Other genes on the map
- EPH95_01990: aminotransferase

This pathway is Lysine biosynthesis - Salicibibacter halophilus.
KEGG pathway sale00300
Class: Metabolism > Amino acid metabolism

## Modules complete in this genome
- Lysine biosynthesis, acetyl-DAP pathway, aspartate => lysine (M00525)
